A KEGG organism pathway
Organism: Hydrocurvibacter sulfurireducens (Prokaryotes > Bacteria > Campylobacterota > Hydrocurvibacte)
Derived from the reference map by orthology, which does not show that the pathway is active here.
Only part of this genome's gene assignments is listed here.

Reactions:
Pyruvate <=> Acetyl-CoA. 2 Reduced ferredoxin + Acetyl-CoA + CO2 + 2 H+ <=> 2 Oxidized ferredoxin + Pyruvate + CoA (R01196, EC 1.2.7.1, 1.2.7.11). Catalysed by pyruvate ferredoxin oxidoreductase beta subunit: WCY03_10375; pyruvate ferredoxin oxidoreductase delta subunit: WCY03_10385; pyruvate ferredoxin oxidoreductase gamma subunit: WCY03_10390; 2-oxoglutarate/2-oxoacid ferredoxin oxidoreductase subunit alpha: WCY03_06215.
Acetyl-CoA <=> Acetyl phosphate. Acetyl-CoA + Orthophosphate <=> CoA + Acetyl phosphate (R00230, EC 2.3.1.8). Catalysed by phosphate acetyltransferase: pta (WCY03_02895).
Oxaloacetate <=> (S)-Malate. (S)-Malate + NAD+ <=> Oxaloacetate + NADH + H+ (R00342, EC 1.1.1.37). Catalysed by malate dehydrogenase: mdh (WCY03_06245).
Acetate <=> Acetyl adenylate. ATP + Acetate <=> Diphosphate + Acetyl adenylate (R00316, EC 6.2.1.1). Catalysed by acetyl-CoA synthetase: acs (WCY03_08390).
Acetyl adenylate <=> Acetyl-CoA. Acetyl adenylate + CoA <=> AMP + Acetyl-CoA (R00236, EC 6.2.1.1). Catalysed by acetyl-CoA synthetase: acs.
Acetyl-CoA => (R)-2-Hydroxybutane-1,2,4-tricarboxylate. Acetyl-CoA + H2O + 2-Oxoglutarate <=> (R)-2-Hydroxybutane-1,2,4-tricarboxylate + CoA (R00271, EC 2.3.3.14). Catalysed by homocitrate synthase NifV: nifV (WCY03_07915).
Acetyl-CoA => Malonyl-CoA. ATP + Acetyl-CoA + HCO3- <=> ADP + Orthophosphate + Malonyl-CoA (R00742, EC 6.4.1.2). Catalysed by acetyl-CoA carboxylase carboxyl transferase subunit beta: accD (WCY03_07050); acetyl-CoA carboxylase biotin carboxyl carrier protein: accB (WCY03_00505).
Oxaloacetate <=> Phosphoenolpyruvate. ATP + Oxaloacetate <=> ADP + Phosphoenolpyruvate + CO2 (R00341, EC 4.1.1.49). Catalysed by phosphoenolpyruvate carboxykinase (ATP): pckA (WCY03_02400).
Oxaloacetate => Pyruvate. Oxaloacetate + 2 Sodium cation <=> Pyruvate + CO2 + 2 Sodium cation (R12212, EC 7.2.4.2). Catalysed by oxaloacetate decarboxylase (Na+ extruding) subunit gamma: WCY03_07405; carboxybiotin decarboxylase: WCY03_07395.
(S)-Malate <=> Fumarate. (S)-Malate <=> Fumarate + H2O (R01082, EC 4.2.1.2). Catalysed by fumarate hydratase, class II: fumC (WCY03_06240).
Ethanol <=> Acetaldehyde. Ethanol + NADP+ <=> Acetaldehyde + NADPH + H+ (R00746, EC 1.1.1.2). Catalysed by alcohol dehydrogenase (NADP+): WCY03_01485.
(R)-S-Lactoylglutathione => (R)-Lactate. (R)-S-Lactoylglutathione + H2O <=> Glutathione + (R)-Lactate (R01736, EC 3.1.2.6). Catalysed by hydroxyacylglutathione hydrolase: WCY03_07240.

Name of this pathway: Pyruvate metabolism - Hydrocurvibacter sulfurireducens
KEGG pathway hsj00620
Class: Metabolism > Carbohydrate metabolism

Modules complete in this genome:
Phosphate acetyltransferase-acetate kinase pathway, acetyl-CoA => acetate (M00579)
